One subsystem of 16bestgem Saccharina latissima FEMALE, a genome-scale metabolic model of Saccharina latissima: 3 reactions and 18 genes.

- a plastoquinol [cytosol] + 2 an oxidized plastocyanin [cytosol] + 2 H+ [extracellular] => a plastoquinone [cytosol] + 2 a reduced plastocyanin [cytosol] + 4 H+ [cytosol]. Q-cycle, encoded by (S_latissima_F_contig2822_8815_1) or (S_latissima_F_contig2822_8816_1) or (S_latissima_F_contig950_17256_1) or (S_latissima_F_contig3385_10109_1) or (S_latissima_F_contig10_28_1).
- succinate [extracellular] + a plastoquinone [cytosol] => fumarate [extracellular] + a plastoquinol [cytosol]. RXN1YI0-14, encoded by (S_latissima_F_contig1068_562_1) or (S_latissima_F_contig178_4964_1) or (S_latissima_F_contig518_12859_1) or (S_latissima_F_contig178_4963_1) or (S_latissima_F_contig849_16362_1).
- 4 a reduced plastocyanin [cytosol] + dioxygen [extracellular] + 8 H+ [extracellular] => 4 H+ [cytosol] + 2 H2O [extracellular] + 4 an oxidized plastocyanin [cytosol]. RXN1YI0-22, encoded by (S_latissima_F_contig1072_618_1 and S_latissima_F_contig1072_616_1) or (S_latissima_F_contig3146_9595_1) or (S_latissima_F_contig663_14398_1) or (S_latissima_F_contig101_116_1) or (S_latissima_F_contig1456_3332_1) or (S_latissima_F_contig1072_616_1) or (S_latissima_F_contig3146_9595_1 and S_latissima_F_contig1308_2330_1) or (S_latissima_F_contig2042_6189_1) or (S_latissima_F_contig1308_2330_1).

Subsystem: succinate to cytochrome c oxidase via plastocyanin